Transport, periplasmatic in Edwardsiella tarda EIB202 (part 5 of 5)
Subsystem of AGORA2 Edwardsiella tarda EIB202, a genome-scale metabolic model of Edwardsiella tarda EIB202, version 2.01. It holds 1021 reactions.

- H+ [periplasm] + SKF 89124 Glucuronide [periplasm] -> H+ [cytosol] + SKF 89124 Glucuronide [cytosol]. Glucuronate transport in via proton symport SKF 89124 Glucuronide, periplasmatic, no gene assigned.
- Hydroxy Ropinirole [cytosol] -> Hydroxy Ropinirole [periplasm]. beta-glucuronidase reaction product export Hydroxy Ropinirole, periplasmatic, no gene assigned.
- Hydroxy Ropinirole [extracellular space] <-> Hydroxy Ropinirole [periplasm]. Hydroxy Ropinirole diffusion extracellular to periplasm, no gene assigned.
- rosuvastatin-glucuronide [extracellular space] <-> rosuvastatin-glucuronide [periplasm]. rosuvastatin-glucuronide diffusion extracellular to periplasm, no gene assigned.
- H+ [periplasm] + rosuvastatin-glucuronide [periplasm] -> H+ [cytosol] + rosuvastatin-glucuronide [cytosol]. Glucuronate transport in via proton symport rosuvastatin-glucuronide, periplasmatic, no gene assigned.
- rosuvastatin [cytosol] -> rosuvastatin [periplasm]. beta-glucuronidase reaction product export rosuvastatin, periplasmatic, no gene assigned.
- rosuvastatin [extracellular space] <-> rosuvastatin [periplasm]. rosuvastatin diffusion extracellular to periplasm, no gene assigned.
- R-6-Hydroxywarfarin Glucuronate [extracellular space] <-> R-6-Hydroxywarfarin Glucuronate [periplasm]. R-6-Hydroxywarfarin Glucuronate diffusion extracellular to periplasm, no gene assigned.
- R-6-Hydroxywarfarin Glucuronate [periplasm] + H+ [periplasm] -> R-6-Hydroxywarfarin Glucuronate [cytosol] + H+ [cytosol]. Glucuronate transport in via proton symport R-6-Hydroxywarfarin Glucuronate, periplasmatic, no gene assigned.
- R-6-Hydroxywarfarin [cytosol] -> R-6-Hydroxywarfarin [periplasm]. beta-glucuronidase reaction product export R-6-Hydroxywarfarin, periplasmatic, no gene assigned.
- R-6-Hydroxywarfarin [extracellular space] <-> R-6-Hydroxywarfarin [periplasm]. R-6-Hydroxywarfarin diffusion extracellular to periplasm, no gene assigned.
- R-7-Hydroxy Warfarin Glucuronate [extracellular space] <-> R-7-Hydroxy Warfarin Glucuronate [periplasm]. R-7-Hydroxy Warfarin Glucuronate diffusion extracellular to periplasm, no gene assigned.
- R-7-Hydroxy Warfarin Glucuronate [periplasm] + H+ [periplasm] -> R-7-Hydroxy Warfarin Glucuronate [cytosol] + H+ [cytosol]. Glucuronate transport in via proton symport R-7-Hydroxy Warfarin Glucuronate, periplasmatic, no gene assigned.
- R-7-Hydroxywarfarin [cytosol] -> R-7-Hydroxywarfarin [periplasm]. beta-glucuronidase reaction product export R-7-Hydroxywarfarin, periplasmatic, no gene assigned.
- R-7-Hydroxywarfarin [extracellular space] <-> R-7-Hydroxywarfarin [periplasm]. R-7-Hydroxywarfarin diffusion extracellular to periplasm, no gene assigned.
- R-8-Hydroxywarfarin Glucuronate [extracellular space] <-> R-8-Hydroxywarfarin Glucuronate [periplasm]. R-8-Hydroxywarfarin Glucuronate diffusion extracellular to periplasm, no gene assigned.
- R-8-Hydroxywarfarin Glucuronate [periplasm] + H+ [periplasm] -> R-8-Hydroxywarfarin Glucuronate [cytosol] + H+ [cytosol]. Glucuronate transport in via proton symport R-8-Hydroxywarfarin Glucuronate, periplasmatic, no gene assigned.
- R-8-Hydroxywarfarin [cytosol] -> R-8-Hydroxywarfarin [periplasm]. beta-glucuronidase reaction product export R-8-Hydroxywarfarin, periplasmatic, no gene assigned.
- R-8-Hydroxywarfarin [extracellular space] <-> R-8-Hydroxywarfarin [periplasm]. R-8-Hydroxywarfarin diffusion extracellular to periplasm, no gene assigned.
- Salicin [extracellular space] <-> Salicin [periplasm]. Salicin diffusion extracellular to periplasm, no gene assigned.
- Phosphoenolpyruvate [cytosol] + Salicin [periplasm] -> Pyruvate [cytosol] + Salicin 6-phosphate [cytosol]. salicin transport via PEP:Pyr PTS, periplasmatic, no gene assigned.
- D-glucitol [extracellular space] <-> D-glucitol [periplasm]. D-glucitol diffusion extracellular to periplasm, no gene assigned.
- Phosphoenolpyruvate [cytosol] + D-glucitol [periplasm] -> Pyruvate [cytosol] + D-Sorbitol 6-phosphate [cytosol]. D sorbitol transport via PEPPyr PTS, periplasmatic, no gene assigned.
- Sb-611855 (Intermediate Of M3) [cytosol] -> Sb-611855 (Intermediate Of M3) [periplasm]. beta-glucuronidase reaction product export Sb-611855 (Intermediate Of M3), periplasmatic, no gene assigned.
- Sb-611855 (Intermediate Of M3) [extracellular space] <-> Sb-611855 (Intermediate Of M3) [periplasm]. Sb-611855 (Intermediate Of M3) diffusion extracellular to periplasm, no gene assigned.
- Sb_Y (Intermediate Of M4) [cytosol] -> Sb_Y (Intermediate Of M4) [periplasm]. beta-glucuronidase reaction product export Sb_Y (Intermediate Of M4), periplasmatic, no gene assigned.
- Sb_Y (Intermediate Of M4) [extracellular space] <-> Sb_Y (Intermediate Of M4) [periplasm]. Sb_Y (Intermediate Of M4) diffusion extracellular to periplasm, no gene assigned.
- SCH 488128 [extracellular space] <-> SCH 488128 [periplasm]. SCH 488128 diffusion extracellular to periplasm, no gene assigned.
- H+ [periplasm] + SCH 488128 [periplasm] -> H+ [cytosol] + SCH 488128 [cytosol]. Glucuronate transport in via proton symport SCH 488128, periplasmatic, no gene assigned.
- SCH 57871 Glucuronide [extracellular space] <-> SCH 57871 Glucuronide [periplasm]. SCH 57871 Glucuronide diffusion extracellular to periplasm, no gene assigned.
- H+ [periplasm] + SCH 57871 Glucuronide [periplasm] -> H+ [cytosol] + SCH 57871 Glucuronide [cytosol]. Glucuronate transport in via proton symport SCH 57871 Glucuronide, periplasmatic, no gene assigned.
- SCH 57871 [cytosol] -> SCH 57871 [periplasm]. beta-glucuronidase reaction product export SCH 57871, periplasmatic, no gene assigned.
- SCH 57871 [extracellular space] <-> SCH 57871 [periplasm]. SCH 57871 diffusion extracellular to periplasm, no gene assigned.
- D-serine [extracellular space] <-> D-serine [periplasm]. D-serine diffusion extracellular to periplasm, no gene assigned.
- H+ [periplasm] + D-serine [periplasm] <-> H+ [cytosol] + D-serine [cytosol]. d_Serine transport via proton symport, periplasmatic, no gene assigned.
- L-serine [extracellular space] <-> L-serine [periplasm]. L-serine diffusion extracellular to periplasm, no gene assigned.
- H+ [periplasm] + L-serine [periplasm] -> H+ [cytosol] + L-serine [cytosol]. Major Facilitator (Mfs) Tcdb:2.A.18.8.1, periplasmatic, no gene assigned.
- L-serine [periplasm] <-> L-serine [cytosol]. Major Facilitator (Mfs) Tcdb:2.A.1.44.1, periplasmatic, no gene assigned.
- Nw 1689 Acyl Glucuronide [extracellular space] <-> Nw 1689 Acyl Glucuronide [periplasm]. Nw 1689 Acyl Glucuronide diffusion extracellular to periplasm, no gene assigned.
- H+ [periplasm] + Nw 1689 Acyl Glucuronide [periplasm] -> H+ [cytosol] + Nw 1689 Acyl Glucuronide [cytosol]. Glucuronate transport in via proton symport Nw 1689 Acyl Glucuronide, periplasmatic, no gene assigned.
- Nw 1689 (N-Dealkylated Safinamide) [cytosol] -> Nw 1689 (N-Dealkylated Safinamide) [periplasm]. beta-glucuronidase reaction product export Nw 1689 (N-Dealkylated Safinamide), periplasmatic, no gene assigned.
- Nw 1689 (N-Dealkylated Safinamide) [extracellular space] <-> Nw 1689 (N-Dealkylated Safinamide) [periplasm]. Nw 1689 (N-Dealkylated Safinamide) diffusion extracellular to periplasm, no gene assigned.
- Sulfathiazole Glucuronide [extracellular space] <-> Sulfathiazole Glucuronide [periplasm]. Sulfathiazole Glucuronide diffusion extracellular to periplasm, no gene assigned.
- H+ [periplasm] + Sulfathiazole Glucuronide [periplasm] -> H+ [cytosol] + Sulfathiazole Glucuronide [cytosol]. Glucuronate transport in via proton symport Sulfathiazole Glucuronide, periplasmatic, no gene assigned.
- Sulfathiazole [cytosol] -> Sulfathiazole [periplasm]. beta-glucuronidase reaction product export Sulfathiazole, periplasmatic, no gene assigned.
- Sulfathiazole [extracellular space] <-> Sulfathiazole [periplasm]. Sulfathiazole diffusion extracellular to periplasm, no gene assigned.
- Siroheme [extracellular space] <-> Siroheme [periplasm]. Siroheme diffusion extracellular to periplasm, no gene assigned.
- ATP [cytosol] + H2O [cytosol] + Siroheme [periplasm] -> ADP [cytosol] + H+ [cytosol] + phosphate [cytosol] + Siroheme [cytosol]. Siroheme transport via ABC system, periplasmatic, no gene assigned.
- simvastatin-acyl-glucuronide [extracellular space] <-> simvastatin-acyl-glucuronide [periplasm]. simvastatin-acyl-glucuronide diffusion extracellular to periplasm, no gene assigned.
- H+ [periplasm] + simvastatin-acyl-glucuronide [periplasm] -> H+ [cytosol] + simvastatin-acyl-glucuronide [cytosol]. Glucuronate transport in via proton symport simvastatin-acyl-glucuronide, periplasmatic, no gene assigned.
- 2-Sulfamoylacetylphenol Glucuronide [extracellular space] <-> 2-Sulfamoylacetylphenol Glucuronide [periplasm]. 2-Sulfamoylacetylphenol Glucuronide diffusion extracellular to periplasm, no gene assigned.
- H+ [periplasm] + 2-Sulfamoylacetylphenol Glucuronide [periplasm] -> H+ [cytosol] + 2-Sulfamoylacetylphenol Glucuronide [cytosol]. Glucuronate transport in via proton symport 2-Sulfamoylacetylphenol Glucuronide, periplasmatic, no gene assigned.
- 2-Sulfamoylacetylphenol [cytosol] -> 2-Sulfamoylacetylphenol [periplasm]. beta-glucuronidase reaction product export 2-Sulfamoylacetylphenol, periplasmatic, no gene assigned.
- 2-Sulfamoylacetylphenol [extracellular space] <-> 2-Sulfamoylacetylphenol [periplasm]. 2-Sulfamoylacetylphenol diffusion extracellular to periplasm, no gene assigned.
- simvastatin dihydroxy acid form [cytosol] -> simvastatin dihydroxy acid form [periplasm]. beta-glucuronidase reaction product export simvastatin dihydroxy acid form, periplasmatic, no gene assigned.
- simvastatin dihydroxy acid form [extracellular space] <-> simvastatin dihydroxy acid form [periplasm]. simvastatin dihydroxy acid form diffusion extracellular to periplasm, no gene assigned.
- SN38 glucuronide [extracellular space] <-> SN38 glucuronide [periplasm]. SN38 glucuronide diffusion extracellular to periplasm, no gene assigned.
- H+ [periplasm] + SN38 glucuronide [periplasm] -> H+ [cytosol] + SN38 glucuronide [cytosol]. Glucuronate transport in via proton symport SN38 glucuronide, periplasmatic, no gene assigned.
- SN-38 [cytosol] -> SN-38 [periplasm]. beta-glucuronidase reaction product export SN-38 (active metabolite of irinotecan), periplasmatic, no gene assigned.
- SN-38 [extracellular space] <-> SN-38 [periplasm]. SN-38 diffusion extracellular to periplasm, no gene assigned.
- sulfate [extracellular space] <-> sulfate [periplasm]. sulfate diffusion extracellular to periplasm, no gene assigned.
- H+ [periplasm] + sulfate [periplasm] <-> H+ [cytosol] + sulfate [cytosol]. sulfate transport in via proton symport, periplasmatic, no gene assigned.
- ATP [cytosol] + H2O [cytosol] + sulfate [periplasm] -> ADP [cytosol] + H+ [cytosol] + phosphate [cytosol] + sulfate [cytosol]. sulfate transport via ABC system, periplasmatic (EC 3.6.3.25), no gene assigned.
- Spermidine [extracellular space] <-> Spermidine [periplasm]. Spermidine diffusion extracellular to periplasm, no gene assigned.
- ATP [cytosol] + H2O [cytosol] + Spermidine [periplasm] -> ADP [cytosol] + H+ [cytosol] + phosphate [cytosol] + Spermidine [cytosol]. spermidine transport via ABC system, periplasmatic (EC 3.6.3.31), no gene assigned.
- Sulfinpyrazone Glucuronide [extracellular space] <-> Sulfinpyrazone Glucuronide [periplasm]. Sulfinpyrazone Glucuronide diffusion extracellular to periplasm, no gene assigned.
- H+ [periplasm] + Sulfinpyrazone Glucuronide [periplasm] -> H+ [cytosol] + Sulfinpyrazone Glucuronide [cytosol]. Glucuronate transport in via proton symport Sulfinpyrazone Glucuronide, periplasmatic, no gene assigned.
- Sulfinpyrazone Sulfone Glucuronide [extracellular space] <-> Sulfinpyrazone Sulfone Glucuronide [periplasm]. Sulfinpyrazone Sulfone Glucuronide diffusion extracellular to periplasm, no gene assigned.
- H+ [periplasm] + Sulfinpyrazone Sulfone Glucuronide [periplasm] -> H+ [cytosol] + Sulfinpyrazone Sulfone Glucuronide [cytosol]. Glucuronate transport in via proton symport Sulfinpyrazone Sulfone Glucuronide, periplasmatic, no gene assigned.
- Sulfinpyrazone Sulfone [cytosol] -> Sulfinpyrazone Sulfone [periplasm]. beta-glucuronidase reaction product export Sulfinpyrazone Sulfone, periplasmatic, no gene assigned.
- Sulfinpyrazone Sulfone [extracellular space] <-> Sulfinpyrazone Sulfone [periplasm]. Sulfinpyrazone Sulfone diffusion extracellular to periplasm, no gene assigned.
- Sulfinpyrazone [cytosol] -> Sulfinpyrazone [periplasm]. beta-glucuronidase reaction product export Sulfinpyrazone, periplasmatic, no gene assigned.
- Sulfinpyrazone [extracellular space] <-> Sulfinpyrazone [periplasm]. Sulfinpyrazone diffusion extracellular to periplasm, no gene assigned.
- Sitagliptin M3 (Ether Glucuronide Conjugate Of A Hydroxylated Derivative) [extracellular space] <-> Sitagliptin M3 (Ether Glucuronide Conjugate Of A Hydroxylated Derivative) [periplasm]. Sitagliptin M3 (Ether Glucuronide Conjugate Of A Hydroxylated Derivative) diffusion extracellular to periplasm, no gene assigned.
- H+ [periplasm] + Sitagliptin M3 (Ether Glucuronide Conjugate Of A Hydroxylated Derivative) [periplasm] -> H+ [cytosol] + Sitagliptin M3 (Ether Glucuronide Conjugate Of A Hydroxylated Derivative) [cytosol]. Glucuronate transport in via proton symport Sitagliptin M3 (Ether Glucuronide Conjugate Of A Hydroxylated Derivative), periplasm... <Preview truncated at 128 characters>, no gene assigned.
- Sitagliptin M4 (N-Carbomyl Glucuronide Conjugate) [extracellular space] <-> Sitagliptin M4 (N-Carbomyl Glucuronide Conjugate) [periplasm]. Sitagliptin M4 (N-Carbomyl Glucuronide Conjugate) diffusion extracellular to periplasm, no gene assigned.
- H+ [periplasm] + Sitagliptin M4 (N-Carbomyl Glucuronide Conjugate) [periplasm] -> H+ [cytosol] + Sitagliptin M4 (N-Carbomyl Glucuronide Conjugate) [cytosol]. Glucuronate transport in via proton symport Sitagliptin M4 (N-Carbomyl Glucuronide Conjugate), periplasmatic, no gene assigned.
- Sitagliptin [cytosol] -> Sitagliptin [periplasm]. beta-glucuronidase reaction product export Sitagliptin, periplasmatic, no gene assigned.
- Sitagliptin [extracellular space] <-> Sitagliptin [periplasm]. Sitagliptin diffusion extracellular to periplasm, no gene assigned.
- Sucrose [extracellular space] <-> Sucrose [periplasm]. Sucrose diffusion extracellular to periplasm, no gene assigned.
- Phosphoenolpyruvate [cytosol] + Sucrose [periplasm] -> Pyruvate [cytosol] + Sucrose 6-phosphate [cytosol]. sucrose transport via PEP:Pyr PTS, periplasmatic, no gene assigned.
- S-4-Hydroxywarfarin Glucuronate [extracellular space] <-> S-4-Hydroxywarfarin Glucuronate [periplasm]. S-4-Hydroxywarfarin Glucuronate diffusion extracellular to periplasm, no gene assigned.
- S-4-Hydroxywarfarin Glucuronate [periplasm] + H+ [periplasm] -> S-4-Hydroxywarfarin Glucuronate [cytosol] + H+ [cytosol]. Glucuronate transport in via proton symport S-4-Hydroxywarfarin Glucuronate, periplasmatic, no gene assigned.
- S-4-Hydroxywarfarin [cytosol] -> S-4-Hydroxywarfarin [periplasm]. beta-glucuronidase reaction product export S-4-Hydroxywarfarin, periplasmatic, no gene assigned.
- S-4-Hydroxywarfarin [extracellular space] <-> S-4-Hydroxywarfarin [periplasm]. S-4-Hydroxywarfarin diffusion extracellular to periplasm, no gene assigned.
- S-6-Hydroxywarfarin Glucuronate [extracellular space] <-> S-6-Hydroxywarfarin Glucuronate [periplasm]. S-6-Hydroxywarfarin Glucuronate diffusion extracellular to periplasm, no gene assigned.
- S-6-Hydroxywarfarin Glucuronate [periplasm] + H+ [periplasm] -> S-6-Hydroxywarfarin Glucuronate [cytosol] + H+ [cytosol]. Glucuronate transport in via proton symport S-6-Hydroxywarfarin Glucuronate, periplasmatic, no gene assigned.
- S-6-Hydroxywarfarin [cytosol] -> S-6-Hydroxywarfarin [periplasm]. beta-glucuronidase reaction product export S-6-Hydroxywarfarin, periplasmatic, no gene assigned.
- S-6-Hydroxywarfarin [extracellular space] <-> S-6-Hydroxywarfarin [periplasm]. S-6-Hydroxywarfarin diffusion extracellular to periplasm, no gene assigned.
- N-(2-Methyl-3-Chlorophenyl)-Anthranilic Acid [extracellular space] <-> N-(2-Methyl-3-Chlorophenyl)-Anthranilic Acid [periplasm]. N-(2-Methyl-3-Chlorophenyl)-Anthranilic Acid diffusion extracellular to periplasm, no gene assigned.
- H+ [periplasm] + N-(2-Methyl-3-Chlorophenyl)-Anthranilic Acid [periplasm] -> H+ [cytosol] + N-(2-Methyl-3-Chlorophenyl)-Anthranilic Acid [cytosol]. Glucuronate transport in via proton symport N-(2-Methyl-3-Chlorophenyl)-Anthranilic Acid, periplasmatic, no gene assigned.
- Taurine [extracellular space] <-> Taurine [periplasm]. Taurine diffusion extracellular to periplasm, no gene assigned.
- taurocholate [extracellular space] <-> taurocholate [periplasm]. Taurocholate diffusion extracellular to periplasm, no gene assigned.
- taurochenodeoxycholate [extracellular space] <-> taurochenodeoxycholate [periplasm]. taurochenodeoxycholate diffusion extracellular to periplasm, no gene assigned.
- Taurodeoxycholic acid [extracellular space] <-> Taurodeoxycholic acid [periplasm]. Taurodeoxycholic acid diffusion extracellular to periplasm, no gene assigned.
- Troglitazone Glucuronide [extracellular space] <-> Troglitazone Glucuronide [periplasm]. Troglitazone Glucuronide diffusion extracellular to periplasm, no gene assigned.
- H+ [periplasm] + Troglitazone Glucuronide [periplasm] -> H+ [cytosol] + Troglitazone Glucuronide [cytosol]. Glucuronate transport in via proton symport Troglitazone Glucuronide, periplasmatic, no gene assigned.
- Troglitazone [cytosol] -> Troglitazone [periplasm]. beta-glucuronidase reaction product export Troglitazone, periplasmatic, no gene assigned.
- Troglitazone [extracellular space] <-> Troglitazone [periplasm]. Troglitazone diffusion extracellular to periplasm, no gene assigned.
- Thiamin [extracellular space] <-> Thiamin [periplasm]. Thiamin diffusion extracellular to periplasm, no gene assigned.
- ATP [cytosol] + H2O [cytosol] + Thiamin [periplasm] -> ADP [cytosol] + H+ [cytosol] + phosphate [cytosol] + Thiamin [cytosol]. thiamine transport via ABC system, periplasmatic, no gene assigned.
- H+ [cytosol] + Thiamin [periplasm] <-> H+ [periplasm] + Thiamin [cytosol]. Thiamine Transport in via Proton Antiport, periplasmatic, no gene assigned.
- L-threonine [extracellular space] <-> L-threonine [periplasm]. L-threonine diffusion extracellular to periplasm, no gene assigned.
- H+ [periplasm] + L-threonine [periplasm] <-> H+ [cytosol] + L-threonine [cytosol]. L-threonine reversible transport via proton symport, periplasmatic, no gene assigned.
- thiomethyl-sulphoxide-conjugate-acetaminophen [cytosol] -> thiomethyl-sulphoxide-conjugate-acetaminophen [periplasm]. beta-glucuronidase reaction product export thiomethyl-sulphoxide-conjugate-acetaminophen, periplasmatic, no gene assigned.
- thiomethyl-sulphoxide-conjugate-acetaminophen [extracellular space] <-> thiomethyl-sulphoxide-conjugate-acetaminophen [periplasm]. thiomethyl-sulphoxide-conjugate-acetaminophen diffusion extracellular to periplasm, no gene assigned.
- Thymidine [extracellular space] <-> Thymidine [periplasm]. Thymidine diffusion extracellular to periplasm, no gene assigned.
- H+ [periplasm] + Thymidine [periplasm] <-> H+ [cytosol] + Thymidine [cytosol]. Thymidine Transport in via Proton Symport Reversible, periplasmatic, no gene assigned.
- Tolfenamic Acid 1A [cytosol] -> Tolfenamic Acid 1A [periplasm]. beta-glucuronidase reaction product export Tolfenamic Acid 1A, periplasmatic, no gene assigned.
- Tolfenamic Acid 1A [extracellular space] <-> Tolfenamic Acid 1A [periplasm]. Tolfenamic Acid 1A diffusion extracellular to periplasm, no gene assigned.
- Tolfenamic Acid 1B [cytosol] -> Tolfenamic Acid 1B [periplasm]. beta-glucuronidase reaction product export Tolfenamic Acid 1B, periplasmatic, no gene assigned.
- Tolfenamic Acid 1B [extracellular space] <-> Tolfenamic Acid 1B [periplasm]. Tolfenamic Acid 1B diffusion extracellular to periplasm, no gene assigned.
- Tolfenamic Acid 1X [cytosol] -> Tolfenamic Acid 1X [periplasm]. beta-glucuronidase reaction product export Tolfenamic Acid 1X, periplasmatic, no gene assigned.
- Tolfenamic Acid 1X [extracellular space] <-> Tolfenamic Acid 1X [periplasm]. Tolfenamic Acid 1X diffusion extracellular to periplasm, no gene assigned.
- Tolfenamic Acid 2A [cytosol] -> Tolfenamic Acid 2A [periplasm]. beta-glucuronidase reaction product export Tolfenamic Acid 2A, periplasmatic, no gene assigned.
- Tolfenamic Acid 2A [extracellular space] <-> Tolfenamic Acid 2A [periplasm]. Tolfenamic Acid 2A diffusion extracellular to periplasm, no gene assigned.
- Tolfenamic Acid 2 [cytosol] -> Tolfenamic Acid 2 [periplasm]. beta-glucuronidase reaction product export Tolfenamic Acid 2, periplasmatic, no gene assigned.
- Tolfenamic Acid 2 [extracellular space] <-> Tolfenamic Acid 2 [periplasm]. Tolfenamic Acid 2 diffusion extracellular to periplasm, no gene assigned.
- Tolfenamic Acid 3 [cytosol] -> Tolfenamic Acid 3 [periplasm]. beta-glucuronidase reaction product export Tolfenamic Acid 3, periplasmatic, no gene assigned.
- Tolfenamic Acid 3 [extracellular space] <-> Tolfenamic Acid 3 [periplasm]. Tolfenamic Acid 3 diffusion extracellular to periplasm, no gene assigned.
- Tolfenamic Acid 4 [cytosol] -> Tolfenamic Acid 4 [periplasm]. beta-glucuronidase reaction product export Tolfenamic Acid 4, periplasmatic, no gene assigned.
- Tolfenamic Acid 4 [extracellular space] <-> Tolfenamic Acid 4 [periplasm]. Tolfenamic Acid 4 diffusion extracellular to periplasm, no gene assigned.
- N-(2-Hydroxymethyl-3-Chlorophenyl)-Anthranilic Acid [extracellular space] <-> N-(2-Hydroxymethyl-3-Chlorophenyl)-Anthranilic Acid [periplasm]. N-(2-Hydroxymethyl-3-Chlorophenyl)-Anthranilic Acid  diffusion extracellular to periplasm, no gene assigned.
- H+ [periplasm] + N-(2-Hydroxymethyl-3-Chlorophenyl)-Anthranilic Acid [periplasm] -> H+ [cytosol] + N-(2-Hydroxymethyl-3-Chlorophenyl)-Anthranilic Acid [cytosol]. Glucuronate transport in via proton symport N-(2-Hydroxymethyl-3-Chlorophenyl)-Anthranilic Acid, periplasmatic, no gene assigned.
- N-(2-Hydroxymethyl-3-Chloro-4-Hydroxyphenyl)-Anthranilic Acid [extracellular space] <-> N-(2-Hydroxymethyl-3-Chloro-4-Hydroxyphenyl)-Anthranilic Acid [periplasm]. N-(2-Hydroxymethyl-3-Chloro-4-Hydroxyphenyl)-Anthranilic Acid  diffusion extracellular to periplasm, no gene assigned.
- H+ [periplasm] + N-(2-Hydroxymethyl-3-Chloro-4-Hydroxyphenyl)-Anthranilic Acid [periplasm] -> H+ [cytosol] + N-(2-Hydroxymethyl-3-Chloro-4-Hydroxyphenyl)-Anthranilic Acid [cytosol]. Glucuronate transport in via proton symport N-(2-Hydroxymethyl-3-Chloro-4-Hydroxyphenyl)-Anthranilic Acid, periplasmatic, no gene assigned.
- N-(2-Formyl-3-Chlorophenyl) Anthranilic Acid [extracellular space] <-> N-(2-Formyl-3-Chlorophenyl) Anthranilic Acid [periplasm]. N-(2-Formyl-3-Chlorophenyl) Anthranilic Acid  diffusion extracellular to periplasm, no gene assigned.
- H+ [periplasm] + N-(2-Formyl-3-Chlorophenyl) Anthranilic Acid [periplasm] -> H+ [cytosol] + N-(2-Formyl-3-Chlorophenyl) Anthranilic Acid [cytosol]. Glucuronate transport in via proton symport N-(2-Formyl-3-Chlorophenyl) Anthranilic Acid, periplasmatic, no gene assigned.
- Tolfenamic Acid M4A [extracellular space] <-> Tolfenamic Acid M4A [periplasm]. Tolfenamic Acid M4A diffusion extracellular to periplasm, no gene assigned.
- H+ [periplasm] + Tolfenamic Acid M4A [periplasm] -> H+ [cytosol] + Tolfenamic Acid M4A [cytosol]. Glucuronate transport in via proton symport Tolfenamic Acid M4A, periplasmatic, no gene assigned.
- N-(2-Methyl-3- Chloro-4-Hydroxyphenyl)-Anthranilic Acid [extracellular space] <-> N-(2-Methyl-3- Chloro-4-Hydroxyphenyl)-Anthranilic Acid [periplasm]. N-(2-Methyl-3- Chloro-4-Hydroxyphenyl)-Anthranilic Acid  diffusion extracellular to periplasm, no gene assigned.
- H+ [periplasm] + N-(2-Methyl-3- Chloro-4-Hydroxyphenyl)-Anthranilic Acid [periplasm] -> H+ [cytosol] + N-(2-Methyl-3- Chloro-4-Hydroxyphenyl)-Anthranilic Acid [cytosol]. Glucuronate transport in via proton symport N-(2-Methyl-3- Chloro-4-Hydroxyphenyl)-Anthranilic Acid, periplasmatic, no gene assigned.
- Tolfenamic Acid M5A [extracellular space] <-> Tolfenamic Acid M5A [periplasm]. Tolfenamic Acid M5A diffusion extracellular to periplasm, no gene assigned.
- H+ [periplasm] + Tolfenamic Acid M5A [periplasm] -> H+ [cytosol] + Tolfenamic Acid M5A [cytosol]. Glucuronate transport in via proton symport Tolfenamic Acid M5A, periplasmatic, no gene assigned.
- Tolfenamic Acid M5B [extracellular space] <-> Tolfenamic Acid M5B [periplasm]. Tolfenamic Acid M5B diffusion extracellular to periplasm, no gene assigned.
- H+ [periplasm] + Tolfenamic Acid M5B [periplasm] -> H+ [cytosol] + Tolfenamic Acid M5B [cytosol]. Glucuronate transport in via proton symport Tolfenamic Acid M5B, periplasmatic, no gene assigned.
- N-(2-Methyl-3-Chloro-5-Hydroxyphenyl)-Anthranilic Acid [extracellular space] <-> N-(2-Methyl-3-Chloro-5-Hydroxyphenyl)-Anthranilic Acid [periplasm]. N-(2-Methyl-3-Chloro-5-Hydroxyphenyl)-Anthranilic Acid  diffusion extracellular to periplasm, no gene assigned.
- H+ [periplasm] + N-(2-Methyl-3-Chloro-5-Hydroxyphenyl)-Anthranilic Acid [periplasm] -> H+ [cytosol] + N-(2-Methyl-3-Chloro-5-Hydroxyphenyl)-Anthranilic Acid [cytosol]. Glucuronate transport in via proton symport N-(2-Methyl-3-Chloro-5-Hydroxyphenyl)-Anthranilic Acid, periplasmatic, no gene assigned.
- N-(2-Methyl-3-Chloro-5-Hydroxyphenyl)-Anthranilic Acid [cytosol] -> N-(2-Methyl-3-Chloro-5-Hydroxyphenyl)-Anthranilic Acid [periplasm]. beta-glucuronidase reaction product export N-(2-Methyl-3-Chloro-5-Hydroxyphenyl)-Anthranilic Acid, periplasmatic, no gene assigned.
- N-(2-Carboxy-3-Chlorophenyl)-Anthranilic Acid [extracellular space] <-> N-(2-Carboxy-3-Chlorophenyl)-Anthranilic Acid [periplasm]. N-(2-Carboxy-3-Chlorophenyl)-Anthranilic Acid  diffusion extracellular to periplasm, no gene assigned.
- H+ [periplasm] + N-(2-Carboxy-3-Chlorophenyl)-Anthranilic Acid [periplasm] -> H+ [cytosol] + N-(2-Carboxy-3-Chlorophenyl)-Anthranilic Acid [cytosol]. Glucuronate transport in via proton symport N-(2-Carboxy-3-Chlorophenyl)-Anthranilic Acid, periplasmatic, no gene assigned.
- N-(2-Methyl-3-Chloro-4-Metoxyphenyl)-Anthranilic Acid [extracellular space] <-> N-(2-Methyl-3-Chloro-4-Metoxyphenyl)-Anthranilic Acid [periplasm]. N-(2-Methyl-3-Chloro-4-Metoxyphenyl)-Anthranilic Acid  diffusion extracellular to periplasm, no gene assigned.
- H+ [periplasm] + N-(2-Methyl-3-Chloro-4-Metoxyphenyl)-Anthranilic Acid [periplasm] -> H+ [cytosol] + N-(2-Methyl-3-Chloro-4-Metoxyphenyl)-Anthranilic Acid [cytosol]. Glucuronate transport in via proton symport N-(2-Methyl-3-Chloro-4-Metoxyphenyl)-Anthranilic Acid, periplasmatic, no gene assigned.
- Tolfenamic Acid [cytosol] -> Tolfenamic Acid [periplasm]. beta-glucuronidase reaction product export Tolfenamic Acid, periplasmatic, no gene assigned.
- Tolfenamic Acid [extracellular space] <-> Tolfenamic Acid [periplasm]. Tolfenamic Acid diffusion extracellular to periplasm, no gene assigned.
- Telmisartan Glucuronide [extracellular space] <-> Telmisartan Glucuronide [periplasm]. Telmisartan Glucuronide diffusion extracellular to periplasm, no gene assigned.
- H+ [periplasm] + Telmisartan Glucuronide [periplasm] -> H+ [cytosol] + Telmisartan Glucuronide [cytosol]. Glucuronate transport in via proton symport Telmisartan Glucuronide, periplasmatic, no gene assigned.
- Telmisartan [cytosol] -> Telmisartan [periplasm]. beta-glucuronidase reaction product export Telmisartan, periplasmatic, no gene assigned.
- Telmisartan [extracellular space] <-> Telmisartan [periplasm]. Telmisartan diffusion extracellular to periplasm, no gene assigned.
- thiomethyl-conjugate-acetaminophen [cytosol] -> thiomethyl-conjugate-acetaminophen [periplasm]. beta-glucuronidase reaction product export thiomethyl-conjugate-acetaminophen, periplasmatic, no gene assigned.
- thiomethyl-conjugate-acetaminophen [extracellular space] <-> thiomethyl-conjugate-acetaminophen [periplasm]. thiomethyl-conjugate-acetaminophen diffusion extracellular to periplasm, no gene assigned.
- Trimethylamine N-oxide [extracellular space] <-> Trimethylamine N-oxide [periplasm]. Trimethylamine N-oxide diffusion extracellular to periplasm, no gene assigned.
- trimethylamine [extracellular space] <-> trimethylamine [periplasm]. trimethylamine diffusion extracellular to periplasm, no gene assigned.
- Tolcapone N-Acetyl Amino Glucuronide [extracellular space] <-> Tolcapone N-Acetyl Amino Glucuronide [periplasm]. Tolcapone N-Acetyl Amino Glucuronide diffusion extracellular to periplasm, no gene assigned.
- H+ [periplasm] + Tolcapone N-Acetyl Amino Glucuronide [periplasm] -> H+ [cytosol] + Tolcapone N-Acetyl Amino Glucuronide [cytosol]. Glucuronate transport in via proton symport Tolcapone N-Acetyl Amino Glucuronide, periplasmatic, no gene assigned.
- Tolcapone N-Acetyl Amino Metabolite [cytosol] -> Tolcapone N-Acetyl Amino Metabolite [periplasm]. beta-glucuronidase reaction product export Tolcapone N-Acetyl Amino Metabolite, periplasmatic, no gene assigned.
- Tolcapone N-Acetyl Amino Metabolite [extracellular space] <-> Tolcapone N-Acetyl Amino Metabolite [periplasm]. Tolcapone N-Acetyl Amino Metabolite diffusion extracellular to periplasm, no gene assigned.
- Tolcapone Amine Glucuronide [extracellular space] <-> Tolcapone Amine Glucuronide [periplasm]. Tolcapone Amine Glucuronide diffusion extracellular to periplasm, no gene assigned.
- H+ [periplasm] + Tolcapone Amine Glucuronide [periplasm] -> H+ [cytosol] + Tolcapone Amine Glucuronide [cytosol]. Glucuronate transport in via proton symport Tolcapone Amine Glucuronide, periplasmatic, no gene assigned.
- Tolcapone Amine Derivative [cytosol] -> Tolcapone Amine Derivative [periplasm]. beta-glucuronidase reaction product export Tolcapone Amine Derivative, periplasmatic, no gene assigned.
- Tolcapone Amine Derivative [extracellular space] <-> Tolcapone Amine Derivative [periplasm]. Tolcapone Amine Derivative diffusion extracellular to periplasm, no gene assigned.
- Tolcapone 3-Beta-D-Glucuronide [extracellular space] <-> Tolcapone 3-Beta-D-Glucuronide [periplasm]. Tolcapone 3-Beta-D-Glucuronide diffusion extracellular to periplasm, no gene assigned.
- H+ [periplasm] + Tolcapone 3-Beta-D-Glucuronide [periplasm] -> H+ [cytosol] + Tolcapone 3-Beta-D-Glucuronide [cytosol]. Glucuronate transport in via proton symport Tolcapone 3-Beta-D-Glucuronide, periplasmatic, no gene assigned.
- Tolcapone [cytosol] -> Tolcapone [periplasm]. beta-glucuronidase reaction product export Tolcapone?Ñ?è, periplasmatic, no gene assigned.
- Tolcapone [extracellular space] <-> Tolcapone [periplasm]. Tolcapone?Ñ?è diffusion extracellular to periplasm, no gene assigned.
- Tempol Hydroxylamine [cytosol] -> Tempol Hydroxylamine [periplasm]. beta-glucuronidase reaction product export Tempol Hydroxylamine, periplasmatic, no gene assigned.
- Tempol Hydroxylamine [extracellular space] <-> Tempol Hydroxylamine [periplasm]. Tempol Hydroxylamine diffusion extracellular to periplasm, no gene assigned.
- Tempol 1-O-Glucuronide And 4-O-Glucoside [extracellular space] <-> Tempol 1-O-Glucuronide And 4-O-Glucoside [periplasm]. Tempol 1-O-Glucuronide And 4-O-Glucoside diffusion extracellular to periplasm, no gene assigned.
- H+ [periplasm] + Tempol 1-O-Glucuronide And 4-O-Glucoside [periplasm] -> H+ [cytosol] + Tempol 1-O-Glucuronide And 4-O-Glucoside [cytosol]. Glucuronate transport in via proton symport Tempol 1-O-Glucuronide And 4-O-Glucoside, periplasmatic, no gene assigned.
- Tempol 4-O-Glucuronide [extracellular space] <-> Tempol 4-O-Glucuronide [periplasm]. Tempol 4-O-Glucuronide diffusion extracellular to periplasm, no gene assigned.
- H+ [periplasm] + Tempol 4-O-Glucuronide [periplasm] -> H+ [cytosol] + Tempol 4-O-Glucuronide [cytosol]. Glucuronate transport in via proton symport Tempol 4-O-Glucuronide, periplasmatic, no gene assigned.
- Tempol 4-O-Glucoside [cytosol] -> Tempol 4-O-Glucoside [periplasm]. beta-glucuronidase reaction product export Tempol 4-O-Glucoside, periplasmatic, no gene assigned.
- Tempol 4-O-Glucoside [extracellular space] <-> Tempol 4-O-Glucoside [periplasm]. Tempol 4-O-Glucoside diffusion extracellular to periplasm, no gene assigned.
- Trehalose [extracellular space] <-> Trehalose [periplasm]. Trehalose diffusion extracellular to periplasm, no gene assigned.
- Phosphoenolpyruvate [cytosol] + Trehalose [periplasm] -> Pyruvate [cytosol] + alpha,alpha-Trehalose 6-phosphate [cytosol]. trehalose transport via PEP:Pyr PTS, periplasmatic (EC 2.7.1.69), no gene assigned.
- L-tryptophan [extracellular space] <-> L-tryptophan [periplasm]. L-tryptophan diffusion extracellular to periplasm, no gene assigned.
- H+ [periplasm] + L-tryptophan [periplasm] <-> H+ [cytosol] + L-tryptophan [cytosol]. L-tryptophan reversible transport via proton symport, periplasmatic, no gene assigned.
- thiomethyl-sulphoxide-acetaminophen-glucuronide [extracellular space] <-> thiomethyl-sulphoxide-acetaminophen-glucuronide [periplasm]. thiomethyl-sulphoxide-acetaminophen-glucuronide diffusion extracellular to periplasm, no gene assigned.
- H+ [periplasm] + thiomethyl-sulphoxide-acetaminophen-glucuronide [periplasm] -> H+ [cytosol] + thiomethyl-sulphoxide-acetaminophen-glucuronide [cytosol]. Glucuronate transport in via proton symport thiomethyl-sulphoxide-acetaminophen-glucuronide, periplasmatic, no gene assigned.
- tetradecanoate (n-C14:0) [extracellular space] <-> tetradecanoate (n-C14:0) [periplasm]. tetradecanoate (n-C14:0) diffusion extracellular to periplasm, no gene assigned.
- H+ [periplasm] + tetradecanoate (n-C14:0) [periplasm] -> H+ [cytosol] + tetradecanoate (n-C14:0) [cytosol]. Tetradecanoate transport via proton symport, periplasmatic, no gene assigned.
- L-tyrosine [extracellular space] <-> L-tyrosine [periplasm]. L-tyrosine diffusion extracellular to periplasm, no gene assigned.
- H+ [periplasm] + L-tyrosine [periplasm] <-> H+ [cytosol] + L-tyrosine [cytosol]. L-tyrosine reversible transport via proton symport, periplasmatic, no gene assigned.
- uracil [extracellular space] <-> uracil [periplasm]. uracil diffusion extracellular to periplasm, no gene assigned.
- H+ [periplasm] + uracil [periplasm] -> H+ [cytosol] + uracil [cytosol]. uracil transport in via proton symport, periplasmatic, no gene assigned.
- Urea [extracellular space] <-> Urea [periplasm]. Urea diffusion extracellular to periplasm, no gene assigned.
- Urea [periplasm] <-> Urea [cytosol]. Urea Transport via Facilitate Diffusion, periplasmatic, no gene assigned.
- Uridine [extracellular space] <-> Uridine [periplasm]. Uridine diffusion extracellular to periplasm, no gene assigned.
- H+ [periplasm] + Uridine [periplasm] <-> H+ [cytosol] + Uridine [cytosol]. Uridine Transport in via Proton Symport Reversible, periplasmatic, no gene assigned.
- L-valine [extracellular space] <-> L-valine [periplasm]. L-valine diffusion extracellular to periplasm, no gene assigned.
- H+ [periplasm] + L-valine [periplasm] <-> H+ [cytosol] + L-valine [cytosol]. L-valine reversible transport via proton symport, periplasmatic, no gene assigned.
- Xanthine [extracellular space] <-> Xanthine [periplasm]. Xanthine diffusion extracellular to periplasm, no gene assigned.
- H+ [periplasm] + Xanthine [periplasm] -> H+ [cytosol] + Xanthine [cytosol]. xanthine transport in via proton symport, periplasmatic, no gene assigned.
- aldehydo-D-xylose [extracellular space] <-> aldehydo-D-xylose [periplasm]. aldehydo-D-xylose diffusion extracellular to periplasm, no gene assigned.
- aldehydo-D-xylose [periplasm] <-> aldehydo-D-xylose [cytosol]. D-Xylose Reversible Transport, periplasmatic, no gene assigned.
- Zinc [extracellular space] <-> Zinc [periplasm]. Zinc diffusion extracellular to periplasm, no gene assigned.
- ATP [cytosol] + H2O [cytosol] + Zinc [periplasm] -> ADP [cytosol] + H+ [cytosol] + phosphate [cytosol] + Zinc [cytosol]. zinc transport via ABC system, periplasmatic (EC 3.6.3.5), no gene assigned.